# Histidine metabolism - Staphylococcus shinii
KEGG pathway spsd00340
Organism: Staphylococcus shinii (Prokaryotes > Bacteria > Bacilli > Staphylococcus)
Genes are placed on KEGG's reference pathway by orthology. The organism may not use every step.
Only part of this genome's gene assignments is listed here.
Class: Metabolism > Amino acid metabolism

## Histidine degradation, histidine => N-formiminoglutamate => glutamate (module M00045, complete in this genome)
1) L-Histidine => Urocanate. L-Histidine <=> Urocanate + Ammonia (R01168, EC 4.3.1.3). Catalysed by histidine ammonia-lyase: hutH (JMB28_00040).
2) Urocanate => 4-Imidazolone-5-propanoate. 4-Imidazolone-5-propanoate <=> Urocanate + H2O (R02914, EC 4.2.1.49). Catalysed by urocanate hydratase: hutU (JMB28_03540).
3) 4-Imidazolone-5-propanoate => N-Formimino-L-glutamate. 4-Imidazolone-5-propanoate + H2O <=> N-Formimino-L-glutamate (R02288, EC 3.5.2.7). Catalysed by imidazolonepropionase: JMB28_03545.
4) N-Formimino-L-glutamate => N-Formyl-L-glutamate. Reaction R02286.
5) N-Formyl-L-glutamate => L-Glutamate. Reaction R00525.
  Alternative to steps 4-5: N-Formimino-L-glutamate => L-Glutamate. N-Formimino-L-glutamate + H2O <=> L-Glutamate + Formamide (R02285, EC 3.5.3.8). Catalysed by formiminoglutamase: JMB28_03525.

## Histidine biosynthesis, PRPP => histidine (module M00026, partly present)
1) 5-Phospho-alpha-D-ribose 1-diphosphate <=> 1-(5-Phospho-D-ribosyl)-ATP. 1-(5-Phospho-D-ribosyl)-ATP + Diphosphate <=> ATP + 5-Phospho-alpha-D-ribose 1-diphosphate (R01071, EC 2.4.2.17). Catalysed by ATP phosphoribosyltransferase: JMB28_02805.
2) 1-(5-Phospho-D-ribosyl)-ATP => Phosphoribosyl-AMP. 1-(5-Phospho-D-ribosyl)-ATP + H2O <=> Phosphoribosyl-AMP + Diphosphate (R04035, EC 3.6.1.31). Catalysed by phosphoribosyl-AMP cyclohydrolase / phosphoribosyl-ATP pyrophosphohydrolase: JMB28_02770.
3) Phosphoribosyl-AMP => 5-(5-Phospho-D-ribosylaminoformimino)-1-(5-phosphoribosyl)-imidazole-4-carboxamide. Phosphoribosyl-AMP + H2O <=> 5-(5-Phospho-D-ribosylaminoformimino)-1-(5-phosphoribosyl)-imidazole-4-carboxamide (R04037, EC 3.5.4.19). Catalysed by phosphoribosyl-AMP cyclohydrolase / phosphoribosyl-ATP pyrophosphohydrolase: JMB28_02770.
4) 5-(5-Phospho-D-ribosylaminoformimino)-1-(5-phosphoribosyl)-imidazole-4-carboxamide <=> N-(5'-Phospho-D-1'-ribulosylformimino)-5-amino-1-(5''-phospho-D-ribosyl)-4-imidazolecarboxamide (R04640, EC 5.3.1.16). Catalysed by phosphoribosylformimino-5-aminoimidazole carboxamide ribotide isomerase: JMB28_02780.
5) N-(5'-Phospho-D-1'-ribulosylformimino)-5-amino-1-(5''-phospho-D-ribosyl)-4-imidazolecarboxamide => D-erythro-1-(Imidazol-4-yl)glycerol 3-phosphate. N-(5'-Phospho-D-1'-ribulosylformimino)-5-amino-1-(5''-phospho-D-ribosyl)-4-imidazolecarboxamide + L-Glutamine <=> D-erythro-1-(Imidazol-4-yl)glycerol 3-phosphate + 1-(5'-Phosphoribosyl)-5-amino-4-imidazolecarboxamide + L-Glutamate (R04558, EC 4.3.2.10). Catalysed by imidazole glycerol-phosphate synthase subunit HisF: hisF (JMB28_02775); imidazole glycerol-phosphate synthase subunit HisH: hisH (JMB28_02785).
6) D-erythro-1-(Imidazol-4-yl)glycerol 3-phosphate => 3-(Imidazol-4-yl)-2-oxopropyl phosphate. D-erythro-1-(Imidazol-4-yl)glycerol 3-phosphate <=> 3-(Imidazol-4-yl)-2-oxopropyl phosphate + H2O (R03457, EC 4.2.1.19). Catalysed by imidazoleglycerol-phosphate dehydratase: hisB (JMB28_02790).
7) 3-(Imidazol-4-yl)-2-oxopropyl phosphate <=> L-Histidinol phosphate. L-Histidinol phosphate + 2-Oxoglutarate <=> 3-(Imidazol-4-yl)-2-oxopropyl phosphate + L-Glutamate (R03243, EC 2.6.1.9). Catalysed by histidinol-phosphate aminotransferase: JMB28_02795, hisC (JMB28_10780).
8) L-Histidinol phosphate => L-Histidinol. Reaction R03013.
9) L-Histidinol => L-Histidinal. L-Histidinol + NAD+ <=> L-Histidinal + NADH + H+ (R03012, EC 1.1.1.23). Catalysed by histidinol dehydrogenase: JMB28_02800.
10) L-Histidinal => L-Histidine. L-Histidinal + H2O + NAD+ <=> L-Histidine + NADH + H+ (R01163, EC 1.1.1.23). Catalysed by histidinol dehydrogenase: JMB28_02800.

## Further reactions
  Imidazole-4-acetaldehyde => Imidazole-4-acetate. Imidazole-4-acetaldehyde + NAD+ + H2O <=> Imidazole-4-acetate + NADH + H+ (R04065, EC 1.2.1.3). Catalysed by aldehyde dehydrogenase (NAD+): JMB28_04525, JMB28_09565, JMB28_13225.

## Modules complete in this genome
  Histidine degradation, histidine => N-formiminoglutamate => glutamate (M00045)
